# Folate biosynthesis - Caretta caretta (Loggerhead turtle)
KEGG pathway ccay00790
Organism: Caretta caretta (Loggerhead turtle) (Eukaryotes > Animals > Reptiles > Testudines)
The steps and any description are KEGG's general ones. This genome's genes are matched to them by orthology.
Class: Metabolism > Metabolism of cofactors and vitamins

## Tetrahydrobiopterin biosynthesis, GTP => BH4 (module M00842, complete in this genome)
Step 1: GTP => Formamidopyrimidine nucleoside triphosphate. GTP + H2O <=> Formamidopyrimidine nucleoside triphosphate (R00428, EC 3.5.4.16). Catalysed by GTP cyclohydrolase IA: 125633543, GCH1 (125638438).
Step 2: Formamidopyrimidine nucleoside triphosphate => 2,5-Diaminopyrimidine nucleoside triphosphate. Formamidopyrimidine nucleoside triphosphate + H2O <=> 2,5-Diaminopyrimidine nucleoside triphosphate + Formate (R05046, EC 3.5.4.16). Catalysed by GTP cyclohydrolase IA: 125633543, GCH1.
Step 3: 2,5-Diaminopyrimidine nucleoside triphosphate <=> 2,5-Diamino-6-(5'-triphosphoryl-3',4'-trihydroxy-2'-oxopentyl)-amino-4-oxopyrimidine (R05048, EC 3.5.4.16). Catalysed by GTP cyclohydrolase IA: 125633543, GCH1.
Step 4: 2,5-Diamino-6-(5'-triphosphoryl-3',4'-trihydroxy-2'-oxopentyl)-amino-4-oxopyrimidine => 7,8-Dihydroneopterin 3'-triphosphate. 7,8-Dihydroneopterin 3'-triphosphate + H2O <=> 2,5-Diamino-6-(5'-triphosphoryl-3',4'-trihydroxy-2'-oxopentyl)-amino-4-oxopyrimidine (R04639, EC 3.5.4.16). Catalysed by GTP cyclohydrolase IA: 125633543, GCH1.
Step 5: 7,8-Dihydroneopterin 3'-triphosphate => 6-Pyruvoyltetrahydropterin. 7,8-Dihydroneopterin 3'-triphosphate <=> 6-Pyruvoyltetrahydropterin + Triphosphate (R04286, EC 4.2.3.12). Catalysed by 6-pyruvoyltetrahydropterin/6-carboxytetrahydropterin synthase: PTS (125625439).
Step 6: 6-Pyruvoyltetrahydropterin => Tetrahydrobiopterin. Tetrahydrobiopterin + 2 NADP+ <=> 6-Pyruvoyltetrahydropterin + 2 NADPH + 2 H+ (R08208, EC 1.1.1.153). Catalysed by sepiapterin reductase: SPR (125637720).

## Molybdenum cofactor biosynthesis, GTP => molybdenum cofactor (module M00880, complete in this genome)
Step 1: GTP => (8S)-3',8-Cyclo-7,8-dihydroguanosine 5'-triphosphate. GTP + S-Adenosyl-L-methionine + Reduced acceptor <=> (8S)-3',8-Cyclo-7,8-dihydroguanosine 5'-triphosphate + 5'-Deoxyadenosine + L-Methionine + Acceptor (R09394, EC 4.1.99.22). Catalysed by GTP 3',8-cyclase / cyclic pyranopterin monophosphate synthase: MOCS1 (125633749).
Step 2: (8S)-3',8-Cyclo-7,8-dihydroguanosine 5'-triphosphate => Precursor Z. (8S)-3',8-Cyclo-7,8-dihydroguanosine 5'-triphosphate + H2O <=> Precursor Z + Diphosphate (R11372, EC 4.6.1.17). Catalysed by GTP 3',8-cyclase / cyclic pyranopterin monophosphate synthase: MOCS1.
Step 3: Precursor Z => Molybdopterin. Precursor Z + 2 Thiocarboxy-[sulfur-carrier protein] <=> Molybdopterin + 2 Sulfur-carrier protein (R09395, EC 2.8.1.12). Catalysed by molybdopterin synthase catalytic subunit: MOCS2 (125637169).
Step 4: Molybdopterin => Adenylated molybdopterin. ATP + Molybdopterin <=> Diphosphate + Adenylated molybdopterin (R09726, EC 2.7.7.75). Catalysed by gephyrin: GPHN (125637510).
Step 5: Adenylated molybdopterin => Molybdoenzyme molybdenum cofactor. Adenylated molybdopterin + Molybdate <=> Molybdoenzyme molybdenum cofactor + AMP + H2O (R09735, EC 2.10.1.1). Catalysed by gephyrin: GPHN.

## Tetrahydrofolate biosynthesis, GTP => THF (module M00126, partly present)
Step 1: GTP => Formamidopyrimidine nucleoside triphosphate. Reaction R00428 (125633543, GCH1), as in step 1 of module M00842.
Step 2: Formamidopyrimidine nucleoside triphosphate => 2,5-Diaminopyrimidine nucleoside triphosphate. Reaction R05046 (125633543, GCH1), as in step 2 of module M00842.
Step 3: 2,5-Diaminopyrimidine nucleoside triphosphate => 2,5-Diamino-6-(5'-triphosphoryl-3',4'-trihydroxy-2'-oxopentyl)-amino-4-oxopyrimidine. Reaction R05048 (125633543, GCH1), as in step 3 of module M00842.
Step 4: 2,5-Diamino-6-(5'-triphosphoryl-3',4'-trihydroxy-2'-oxopentyl)-amino-4-oxopyrimidine => 7,8-Dihydroneopterin 3'-triphosphate. Reaction R04639 (125633543, GCH1), as in step 4 of module M00842.
Step 5: 7,8-Dihydroneopterin 3'-triphosphate => Dihydroneopterin phosphate. Reaction R04638. No gene is listed for this step.
Step 6: Dihydroneopterin phosphate => 7,8-Dihydroneopterin. Reaction R04621. No gene is listed for this step.
- Alternative to steps 5-6: 7,8-Dihydroneopterin 3'-triphosphate => 7,8-Dihydroneopterin. 7,8-Dihydroneopterin 3'-triphosphate + 3 H2O <=> 7,8-Dihydroneopterin + 3 Orthophosphate (R04620, EC 3.1.3.1). Catalysed by alkaline phosphatase: ALPL (125624551), 125642487, 125642544.
Step 7: 7,8-Dihydroneopterin => 6-(Hydroxymethyl)-7,8-dihydropterin. Reaction R03504. No gene is listed for this step.
Step 8: 6-(Hydroxymethyl)-7,8-dihydropterin => 6-Hydroxymethyl-7,8-dihydropterin diphosphate. Reaction R03503. No gene is listed for this step.
Step 9: From the product of step 7: 6-(Hydroxymethyl)-7,8-dihydropterin => Dihydropteroate. Reaction R03066. No gene is listed for this step.
Step 10: From the product of step 8: 6-Hydroxymethyl-7,8-dihydropterin diphosphate => Dihydropteroate. Reaction R03067. No gene is listed for this step.
Step 11: Dihydropteroate => Dihydrofolate. ATP + Dihydropteroate + L-Glutamate <=> ADP + Orthophosphate + Dihydrofolate (R02237, EC 6.3.2.17). Catalysed by folylpolyglutamate synthase: FPGS (125623333).
Step 12: Dihydrofolate <=> Tetrahydrofolate. Tetrahydrofolate + NAD+ <=> Dihydrofolate + NADH + H+ (R00936, EC 1.5.1.3). Catalysed by dihydrofolate reductase: DHFR (125636628). Alternatively: Tetrahydrofolate + NADP+ <=> Dihydrofolate + NADPH + H+ (R00939, EC 1.5.1.3). Catalysed by dihydrofolate reductase: DHFR.

## Further reactions
- 7,8-Dihydroneopterin 3'-triphosphate => 6-Carboxy-5,6,7,8-tetrahydropterin. 7,8-Dihydroneopterin 3'-triphosphate + H2O <=> 6-Carboxy-5,6,7,8-tetrahydropterin + Acetaldehyde + Triphosphate (R09959, EC 4.1.2.50). Catalysed by 6-pyruvoyltetrahydropterin/6-carboxytetrahydropterin synthase: PTS.
- Dihydrofolate <=> Folate. Dihydrofolate + NAD+ <=> Folate + NADH + H+ (R02235, EC 1.5.1.3). Catalysed by dihydrofolate reductase: DHFR.
- Folate => Tetrahydrofolate. Tetrahydrofolate + 2 NAD+ <=> Folate + 2 NADH + 2 H+ (R00937, EC 1.5.1.3). Catalysed by dihydrofolate reductase: DHFR.
- Tetrahydrofolate <=> THF-L-glutamate. ATP + Tetrahydrofolate + L-Glutamate <=> ADP + Orthophosphate + THF-L-glutamate (R00942, EC 6.3.2.17). Catalysed by folylpolyglutamate synthase: FPGS.
- Folate => Tetrahydrofolate. Tetrahydrofolate + 2 NADP+ <=> Folate + 2 NADPH + 2 H+ (R00940, EC 1.5.1.3). Catalysed by dihydrofolate reductase: DHFR.
- Dihydrofolate <=> Folate. Dihydrofolate + NADP+ <=> Folate + NADPH + H+ (R02236, EC 1.5.1.3). Catalysed by dihydrofolate reductase: DHFR.
- 6-Pyruvoyltetrahydropterin => 6-Lactoyl-5,6,7,8-tetrahydropterin. 6-Lactoyl-5,6,7,8-tetrahydropterin + NADP+ <=> 6-Pyruvoyltetrahydropterin + NADPH + H+ (R04285, EC 1.1.1.184, 1.1.1.21). Catalysed by aldehyde reductase: 125625695, 125625895, 125625928; carbonyl reductase 1: 125644001, 125644014.
- 6-Lactoyl-5,6,7,8-tetrahydropterin => Tetrahydrobiopterin. Tetrahydrobiopterin + NADP+ <=> 6-Lactoyl-5,6,7,8-tetrahydropterin + NADPH + H+ (R01813, EC 1.1.1.153). Catalysed by sepiapterin reductase: SPR.
- Tetrahydrobiopterin => 4a-Hydroxytetrahydrobiopterin. L-Phenylalanine + Tetrahydrobiopterin + Oxygen <=> L-Tyrosine + 4a-Hydroxytetrahydrobiopterin (R07211, EC 1.14.16.1). Catalysed by phenylalanine-4-hydroxylase: PAH (125634499).
- 4a-Hydroxytetrahydrobiopterin => Dihydrobiopterin. 4a-Hydroxytetrahydrobiopterin <=> Dihydrobiopterin + H2O (R04734, EC 4.2.1.96). Catalysed by 4a-hydroxytetrahydrobiopterin dehydratase: PCBD1 (125640447), PCBD2 (125640876).
- Dihydrobiopterin <=> Tetrahydrobiopterin. Dihydrobiopterin + NADH + H+ <=> Tetrahydrobiopterin + NAD+ (R01793, EC 1.5.1.34). Catalysed by dihydropteridine reductase: QDPR (125636133).
- Tetrahydrobiopterin => 4a-Hydroxytetrahydrobiopterin. L-Tyrosine + Tetrahydrobiopterin + Oxygen <=> 3,4-Dihydroxy-L-phenylalanine + 4a-Hydroxytetrahydrobiopterin (R07212, EC 1.14.16.2). Catalysed by tyrosine 3-monooxygenase: 125627430, TH (125638880).
- Tetrahydrobiopterin => 4a-Hydroxytetrahydrobiopterin. L-Tryptophan + Tetrahydrobiopterin + Oxygen <=> 5-Hydroxy-L-tryptophan + 4a-Hydroxytetrahydrobiopterin (R07213, EC 1.14.16.4). Catalysed by tryptophan 5-monooxygenase: TPH2 (125630179), TPH1 (125638860).
- Dihydrobiopterin <=> Tetrahydrobiopterin. Dihydrobiopterin + NADPH + H+ <=> Tetrahydrobiopterin + NADP+ (R01794, EC 1.5.1.34). Catalysed by dihydropteridine reductase: QDPR.
- 7,8-Dihydrobiopterin => Tetrahydrobiopterin. Tetrahydrobiopterin + NADP+ <=> 7,8-Dihydrobiopterin + NADPH + H+ (R11765, EC 1.5.1.3). Catalysed by dihydrofolate reductase: DHFR.
- Sepiapterin => 7,8-Dihydrobiopterin. 7,8-Dihydrobiopterin + NADP+ <=> Sepiapterin + NADPH + H+ (R02975, EC 1.1.1.153, 1.1.1.184). Catalysed by sepiapterin reductase: SPR; carbonyl reductase 1: 125644001, 125644014.
- 6-Pyruvoyltetrahydropterin => 6-(1'-Hydroxy-2'-oxopropyl)-tetrahydropterin. 6-(1'-Hydroxy-2'-oxopropyl)-tetrahydropterin + NADP+ <=> 6-Pyruvoyltetrahydropterin + NADPH + H+ (R11763, EC 1.1.1.153, 1.1.1.213). Catalysed by sepiapterin reductase: SPR; aldo-keto reductase family 1 member C3: 125625831.
- 6-(1'-Hydroxy-2'-oxopropyl)-tetrahydropterin => Tetrahydrobiopterin. Tetrahydrobiopterin + NADP+ <=> 6-(1'-Hydroxy-2'-oxopropyl)-tetrahydropterin + NADPH + H+ (R11764, EC 1.1.1.21). Catalysed by aldehyde reductase: 125625695, 125625895, 125625928.
- Molybdoenzyme molybdenum cofactor => Thio-molybdenum cofactor. Molybdoenzyme molybdenum cofactor + L-Cysteine + Reduced acceptor + H+ <=> Thio-molybdenum cofactor + L-Alanine + H2O + Acceptor (R11583, EC 2.8.1.9). Catalysed by molybdenum cofactor sulfurtransferase: MOCOS (125631897).
- THF-polyglutamate <=> THF-polyglutamate. ATP + THF-polyglutamate(n) + L-Glutamate <=> ADP + Orthophosphate + THF-polyglutamate(n+1) (R04241, EC 6.3.2.17). Catalysed by folylpolyglutamate synthase: FPGS.
- THF-polyglutamate => Tetrahydrofolate. THF-polyglutamate + (n-1) H2O <=> Tetrahydrofolate + (n-1) L-Glutamate (R04242, EC 3.4.19.9). Catalysed by gamma-glutamyl hydrolase: 125631060, 125632498.

## Modules complete in this genome
- Tetrahydrobiopterin biosynthesis, GTP => BH4 (M00842)
- Molybdenum cofactor biosynthesis, GTP => molybdenum cofactor (M00880)
